Pathway: ErbB signaling pathway - Leucoraja erinaceus (little skate)
KEGG pathway leri04012
Organism: Leucoraja erinaceus (little skate) (Eukaryotes > Animals > other Vertebrates > Cartilaginous fishes)
The steps and any description are KEGG's general ones. This genome's genes are matched to them by orthology.
Class: Environmental Information Processing > Signal transduction

The ErbB family of receptor tyrosine kinases (RTKs) couples binding of extracellular growth factor ligands to intracellular signaling pathways regulating diverse biologic responses, including proliferation, differentiation, cell motility, and survival. Ligand binding to the four closely related members of this RTK family -epidermal growth factor receptor (EGFR, also known as ErbB-1 or HER1), ErbB-2 (HER2), ErbB-3 (HER3), and ErbB-4 (HER4)-induces the formation of receptor homo- and heterodimers and the activation of the intrinsic kinase domain, resulting in phosphorylation on specific tyrosine residues (pY) within the cytoplasmic tail. Signaling effectors containing binding pockets for pY-containing peptides are recruited to activated receptors and induce the various signaling pathways. The Shc- and/or Grb2-activated mitogen-activated protein kinase (MAPK) pathway is a common target downstream of all ErbB receptors. Similarly, the phosphatidylinositol-3-kinase (PI-3K) pathway is directly or indirectly activated by most ErbBs. Several cytoplasmic docking proteins appear to be recruited by specific ErbB receptors and less exploited by others. These include the adaptors Crk, Nck, the phospholipase C gamma (PLCgamma), the intracellular tyrosine kinase Src, or the Cbl E3 ubiquitin protein ligase.

[Interactions and regulation (reference wiring, genes placed by orthology)]
  egf activates egfra.
  egfra activates plcg1/plcg2/129696002 [PLCG1], stat5a/129714703 [STAT5B], crkl/crk and shc2 group (shc2, shc3, 129715661 [SHC1], 129712664 [SHC4]) by phosphorylation.
  egfra activates 129707364 [SRC] and 129708324 [GRB2].
  plcg1/plcg2/129696002 [PLCG1] is linked to camk2b2 group (camk2b2, camk2g2, 129701572 [CAMK2], 129700367 [CAMK2]) via D-myo-Inositol 1,4,5-trisphosphate.
  plcg1/plcg2/129696002 [PLCG1] is linked to 129708162 [PRKCA]/129706860 [PRKCB] via Diacylglycerol.
  129707364 [SRC] activates 129696222 [PTK2] by phosphorylation.
  crkl/crk activates abl1/abl2.
  shc2 group activates 129708324 [GRB2].
  129708324 [GRB2] activates sos2/129699513 [SOS].
  sos2/129699513 [SOS] activates kras group (kras, nras, 129694991 [KRAS], 129707662 [KRAS]).
  kras group activates braf/raf1b.
  braf/raf1b activates map2k1/129711246 [MAP2K2] by phosphorylation.
  map2k1/129711246 [MAP2K2] activates mapk1 by phosphorylation.
  mapk1 activates 129696705 [MYC] and 129704714 [ELK1] by phosphorylation.
  129708324 [GRB2] activates gab1.
  gab1 activates pik3cb group (pik3cb, pik3cd, pik3r3b, 129695104 [PIK3R1_2_3]).
  pik3cb group is linked to 129699479 [AKT]/129714205 [AKT] via Phosphatidylinositol-3,4,5-trisphosphate.
  129699479 [AKT]/129714205 [AKT] activates mtor by phosphorylation.
  129699479 [AKT]/129714205 [AKT] inhibits gsk3ba, cdkn1bb and cdkn1a by phosphorylation.
  mtor activates 129710580 [RPS6KB] by phosphorylation.
  egfra activates plcg1/plcg2/129696002 [PLCG1], cbl/cblb, stat5a/129714703 [STAT5B] and crkl/crk by phosphorylation.
  egfra activates 129707364 [SRC] and 129708324 [GRB2].
  egfra acts indirectly on 129703593 [NCK1]/129698168 [NCK2].
  129703593 [NCK1]/129698168 [NCK2] activates pak1 group (pak1, pak4, pak5, 129703482 [PAK2], 129702017 [PAK3], 129700501 [PAK6]).
  pak1 group acts indirectly on map2k7/129708125 [MAP2K4].
  map2k7/129708125 [MAP2K4] activates mapk8b/mapk10/129701740 [JNK] by phosphorylation.
  mapk8b/mapk10/129701740 [JNK] activates jun and 129704714 [ELK1] by phosphorylation.
  129713340 [TGFA] activates egfra.
  129702503 [BTC] activates egfra and 129698887 [ERBB4]/129714732 [ERBB4].
  129698887 [ERBB4]/129714732 [ERBB4] activates shc2 group by phosphorylation.
  129698887 [ERBB4]/129714732 [ERBB4] activates 129708324 [GRB2] and pik3cb group.
  129698887 [ERBB4]/129714732 [ERBB4] activates stat5a/129714703 [STAT5B] by phosphorylation.
  129701733 [HBEGF]/129702481 [HBEGF] activates egfra and 129698887 [ERBB4]/129714732 [ERBB4].
  erbb2 activates shc2 group by phosphorylation.
  erbb2 activates 129708324 [GRB2].
  nrg1 activates 129698887 [ERBB4]/129714732 [ERBB4].
  nrg2a activates 129698887 [ERBB4]/129714732 [ERBB4].
  erbb2 activates shc2 group by phosphorylation.
  erbb2 activates 129708324 [GRB2].
  129712990 [NRG3] activates 129698887 [ERBB4]/129714732 [ERBB4].
  129713480 [NRG4] activates 129698887 [ERBB4]/129714732 [ERBB4].
  The complex of 129698887 [ERBB4]/129714732 [ERBB4] + erbb2 activates shc2 group by phosphorylation.
  The complex of 129698887 [ERBB4]/129714732 [ERBB4] + erbb2 activates 129708324 [GRB2] and pik3cb group.

[Genes]
  egf (129703176): pro-epidermal growth factor [K04357]
  129713340: transforming growth factor, alpha [K08774]
  egfra (129710134): epidermal growth factor receptor isoform X1 [K04361; EC 2.7.10.1]
  erbb2 (129710062): LOW QUALITY PROTEIN: receptor tyrosine-protein kinase erbB-2 [K05083; EC 2.7.10.1]
  129696002: 1-phosphatidylinositol 4,5-bisphosphate phosphodiesterase gamma-1-like [K01116; EC 3.1.4.11]
  plcg1 (129707265): 1-phosphatidylinositol 4,5-bisphosphate phosphodiesterase gamma-1 [K01116; EC 3.1.4.11]
  plcg2 (129705387): 1-phosphatidylinositol 4,5-bisphosphate phosphodiesterase gamma-2 [K05859; EC 3.1.4.11]
  129701572: calcium/calmodulin-dependent protein kinase type II subunit alpha isoform X1 [K04515; EC 2.7.11.17]
  camk2b2 (129713199): calcium/calmodulin-dependent protein kinase type II subunit beta isoform X1 [K04515; EC 2.7.11.17]
  129700367: calcium/calmodulin-dependent protein kinase type II subunit delta isoform X1 [K04515; EC 2.7.11.17]
  camk2g2 (129712893): calcium/calmodulin-dependent protein kinase type II subunit gamma isoform X1 [K04515; EC 2.7.11.17]
  129708162: protein kinase C alpha type isoform X1 [K02677; EC 2.7.11.13]
  129706860: protein kinase C beta type isoform X1 [K19662; EC 2.7.11.13]
  cbl (129712286): E3 ubiquitin-protein ligase CBL isoform X1 [K04707; EC 2.3.2.27]
  cblb (129702578): E3 ubiquitin-protein ligase CBL-B-B [K22517; EC 2.3.2.27]
  stat5a (129710260): signal transducer and activator of transcription 5A isoform X1 [K11224]
  129714703: signal transducer and activator of transcription 5B-like isoform X1 [K11224]
  129707364: proto-oncogene tyrosine-protein kinase Src-like isoform X1 [K05704; EC 2.7.10.2]
  129696222: LOW QUALITY PROTEIN: focal adhesion kinase 1-like [K05725; EC 2.7.10.2]
  crkl (129709507): crk-like protein [K04438]
  crk (129710622): adapter molecule crk [K04438]
  abl1 (129712049): tyrosine-protein kinase ABL1 isoform X1 [K06619; EC 2.7.10.2]
  abl2 (129701148): tyrosine-protein kinase ABL2 isoform X1 [K08887; EC 2.7.10.2]
  129703593: cytoplasmic protein NCK1-like isoform X1 [K07365]
  129698168: cytoplasmic protein NCK2 isoform X1 [K19862]
  pak1 (129714999): serine/threonine-protein kinase PAK 1 isoform X1 [K04409; EC 2.7.11.1]
  129703482: serine/threonine-protein kinase PAK 2-like [K04410; EC 2.7.11.1]
  129702017: serine/threonine-protein kinase PAK 3 isoform X1 [K05733; EC 2.7.11.1]
  pak4 (129714149): serine/threonine-protein kinase PAK 4 [K05734; EC 2.7.11.1]
  pak5 (129699282): serine/threonine-protein kinase PAK 5 isoform X1 [K05736; EC 2.7.11.1]
  129700501: LOW QUALITY PROTEIN: serine/threonine-protein kinase PAK 4-like [K05735; EC 2.7.11.1]
  129708125: dual specificity mitogen-activated protein kinase kinase 4-like isoform X1 [K04430; EC 2.7.12.2]
  map2k7 (129714404): dual specificity mitogen-activated protein kinase kinase 7 isoform X1 [K04431; EC 2.7.12.2]
  mapk8b (129712993): mitogen-activated protein kinase 8 isoform X1 [K04440; EC 2.7.11.24]
  129701740: mitogen-activated protein kinase 9 isoform X1 [K04440; EC 2.7.11.24]
  mapk10 (129699899): mitogen-activated protein kinase 10 isoform X1 [K04440; EC 2.7.11.24]
  jun (129700980): transcription factor AP-1 [K04448]
  129704714: ETS domain-containing protein Elk-1 [K04375]
  129702503: probetacellulin-like isoform X1 [K09783]
  129701733: proheparin-binding EGF-like growth factor [K08523]
  129702481: proheparin-binding EGF-like growth factor isoform X1 [K08523]
  nrg1 (129701122): pro-neuregulin-1, membrane-bound isoform isoform X1 [K05455]
  nrg2a (129701722): neuregulin 2a isoform X1 [K05456]
  129698887: receptor tyrosine-protein kinase erbB-4-like isoform X1 [K05085; EC 2.7.10.1]
  129714732: receptor tyrosine-protein kinase erbB-4-like isoform X1 [K05085; EC 2.7.10.1]
  129715661: LOW QUALITY PROTEIN: SHC-transforming protein 1-like [K06279]
  shc2 (129711036): SHC-transforming protein 2 [K17447]
  shc3 (129695696): SHC-transforming protein 3 [K17448]
  129712664: SHC-transforming protein 1-like isoform X1 [K17449]
  129708324: growth factor receptor-bound protein 2 [K04364]
  129699513: son of sevenless [K03099]
  sos2 (129700521): son of sevenless homolog 2 isoform X1 [K03099]
  kras (129705671): GTPase KRas [K02833]
  129694991: GTPase KRas [K07827]
  129707662: GTPase KRas [K07827]
  nras (129708834): GTPase NRas [K07828]
  braf (129706249): serine/threonine-protein kinase B-raf isoform X1 [K04365; EC 2.7.11.1]
  raf1b (129704842): RAF proto-oncogene serine/threonine-protein kinase isoform X1 [K04366; EC 2.7.11.1]
  map2k1 (129712705): dual specificity mitogen-activated protein kinase kinase 1 [K04368; EC 2.7.12.2]
  129711246: dual specificity mitogen-activated protein kinase kinase 2 [K04369; EC 2.7.12.2]
  mapk1 (129709053): mitogen-activated protein kinase 1 [K04371; EC 2.7.11.24]
  129696705: Myc proto-oncogene protein [K04377]
  gab1 (129698101): GRB2-associated-binding protein 1 [K09593]
  129712990: pro-neuregulin-3, membrane-bound isoform-like isoform X1 [K05457]
  129713480: pro-neuregulin-4, membrane-bound isoform-like [K05458]
  pik3cb (129703732): phosphatidylinositol 4,5-bisphosphate 3-kinase catalytic subunit beta isoform [K00922; EC 2.7.1.153]
  pik3cd (129711734): phosphatidylinositol 4,5-bisphosphate 3-kinase catalytic subunit delta isoform [K00922; EC 2.7.1.153]
  129695104: phosphoinositide-3-kinase regulatory subunit alpha/beta/delta [K02649]
  pik3r3b (129700904): phosphoinositide-3-kinase, regulatory subunit 3b (gamma) isoform X1 [K02649]
  129699479: RAC-gamma serine/threonine-protein kinase isoform X1 [K04456; EC 2.7.11.1]
  129714205: LOW QUALITY PROTEIN: RAC-beta serine/threonine-protein kinase-like [K04456; EC 2.7.11.1]
  mtor (129711647): serine/threonine-protein kinase mTOR [K07203; EC 2.7.11.1]
  129710580: ribosomal protein S6 kinase beta-1-like isoform X1 [K04688; EC 2.7.11.1]
  gsk3ba (129702546): glycogen synthase kinase-3 beta [K03083; EC 2.7.11.26]
  cdkn1bb (129706064): cyclin-dependent kinase inhibitor 1Bb [K06624]
  cdkn1a (129708793): cyclin-dependent kinase inhibitor 1 [K06625]

[Compounds on the reference map, across all species]
Calcium cation; Diacylglycerol; D-myo-Inositol 1,4,5-trisphosphate; Phosphatidylinositol-3,4,5-trisphosphate

[Related pathways]
  MAPK signaling pathway; Calcium signaling pathway; Cell cycle; mTOR signaling pathway
